Organism: Salix purpurea
Source: PlantRegMap
Method: promoter scan with the factor's binding motif, no further support

Genes with the motif in their promoter (247):
SapurV1A.0371s0350 SapurV1A.0059s0220 SapurV1A.0905s0030 SapurV1A.0124s0350 SapurV1A.0648s0160 SapurV1A.1331s0020 SapurV1A.1258s0100 SapurV1A.0295s0450 SapurV1A.0117s0380 SapurV1A.0838s0120 SapurV1A.0141s0070 SapurV1A.0870s0190 SapurV1A.0041s0280 SapurV1A.0787s0080 SapurV1A.0149s0290 SapurV1A.0389s0040 SapurV1A.0701s0190 SapurV1A.0254s0210 SapurV1A.0971s0080 SapurV1A.0014s0950 SapurV1A.2887s0030 SapurV1A.4266s0020 SapurV1A.0245s0030 SapurV1A.0007s1130 SapurV1A.1373s0030
SapurV1A.3525s0010 SapurV1A.0264s0060 SapurV1A.0505s0030 SapurV1A.0554s0200 SapurV1A.0154s0270 SapurV1A.0083s0100 SapurV1A.0352s0080 SapurV1A.0003s0380 SapurV1A.0191s0140 SapurV1A.0967s0050 SapurV1A.0147s0030 SapurV1A.2188s0010 SapurV1A.0223s0080 SapurV1A.0130s0290 SapurV1A.3521s0020 SapurV1A.0058s0330 SapurV1A.0019s0180 SapurV1A.1034s0060 SapurV1A.0172s0330 SapurV1A.0367s0250 SapurV1A.0311s0220 SapurV1A.3470s0010 SapurV1A.1360s0030 SapurV1A.0718s0050 SapurV1A.0159s0120
SapurV1A.0032s0320 SapurV1A.0533s0350 SapurV1A.0324s0210 SapurV1A.1100s0070 SapurV1A.0342s0070 SapurV1A.1390s0010 SapurV1A.0759s0050 SapurV1A.1127s0040 SapurV1A.1484s0020 SapurV1A.0040s0480 SapurV1A.0806s0270 SapurV1A.0637s0150 SapurV1A.0165s0110 SapurV1A.0533s0130 SapurV1A.0223s0060 SapurV1A.0133s0420 SapurV1A.0079s0340 SapurV1A.3871s0010 SapurV1A.3213s0010 SapurV1A.2684s0030 SapurV1A.0078s0440 SapurV1A.0077s0160 SapurV1A.0035s0660 SapurV1A.0145s0170 SapurV1A.1484s0030
SapurV1A.0436s0160 SapurV1A.1960s0010 SapurV1A.1529s0010 SapurV1A.0544s0070 SapurV1A.2764s0010 SapurV1A.2122s0020 SapurV1A.0989s0080 SapurV1A.1297s0060 SapurV1A.0186s0100 SapurV1A.1013s0060 SapurV1A.0054s0500 SapurV1A.0371s0330 SapurV1A.0252s0040 SapurV1A.0062s0310 SapurV1A.1084s0060 SapurV1A.0296s0240 SapurV1A.0145s0130 SapurV1A.0005s0200 SapurV1A.0379s0200 SapurV1A.1378s0080 SapurV1A.0357s0140 SapurV1A.0136s0190 SapurV1A.0019s1130 SapurV1A.0017s0900 SapurV1A.0510s0210
SapurV1A.0420s0340 SapurV1A.0058s0250 SapurV1A.0672s0040 SapurV1A.0298s0180 SapurV1A.0093s0610 SapurV1A.0059s0080 SapurV1A.1460s0090 SapurV1A.0559s0100 SapurV1A.0668s0150 SapurV1A.2744s0020 SapurV1A.1510s0010 SapurV1A.0502s0040 SapurV1A.0107s0210 SapurV1A.1544s0030 SapurV1A.0383s0060 SapurV1A.0027s0190 SapurV1A.0223s0070 SapurV1A.0477s0040 SapurV1A.0028s0580 SapurV1A.0131s0440 SapurV1A.0289s0090 SapurV1A.0060s0080 SapurV1A.0098s0220 SapurV1A.0288s0130 SapurV1A.0303s0060
SapurV1A.0538s0080 SapurV1A.0692s0010 SapurV1A.4951s0010 SapurV1A.0312s0110 SapurV1A.0289s0170 SapurV1A.0067s0590 SapurV1A.1360s0020 SapurV1A.0482s0120 SapurV1A.0537s0070 SapurV1A.0319s0100 SapurV1A.0429s0190 SapurV1A.0236s0400 SapurV1A.0523s0070 SapurV1A.0851s0050 SapurV1A.0255s0270 SapurV1A.0005s0790 SapurV1A.1482s0010 SapurV1A.0090s0410 SapurV1A.0158s0220 SapurV1A.0042s0370 SapurV1A.0023s0070 SapurV1A.0017s0430 SapurV1A.4926s0020 SapurV1A.0017s0910 SapurV1A.1212s0160
SapurV1A.0292s0240 SapurV1A.0555s0090 SapurV1A.0059s0210 SapurV1A.0072s0240 SapurV1A.0117s0200 SapurV1A.0575s0070 SapurV1A.1733s0040 SapurV1A.0113s0350 SapurV1A.1605s0030 SapurV1A.0067s0550 SapurV1A.0035s0240 SapurV1A.0025s0410 SapurV1A.0493s0280 SapurV1A.0933s0210 SapurV1A.0052s0140 SapurV1A.0383s0120 SapurV1A.1070s0150 SapurV1A.0591s0010 SapurV1A.2389s0020 SapurV1A.0018s0810 SapurV1A.0125s0390 SapurV1A.0182s0280 SapurV1A.0575s0010 SapurV1A.0291s0110 SapurV1A.0442s0200
SapurV1A.2597s0020 SapurV1A.0029s0760 SapurV1A.0221s0100 SapurV1A.0113s0150 SapurV1A.0030s0420 SapurV1A.0120s0400 SapurV1A.0533s0340 SapurV1A.0584s0100 SapurV1A.0527s0010 SapurV1A.0340s0270 SapurV1A.0550s0190 SapurV1A.0069s0080 SapurV1A.0012s0950 SapurV1A.0093s0540 SapurV1A.6769s0010 SapurV1A.0579s0200 SapurV1A.0317s0310 SapurV1A.0210s0060 SapurV1A.0072s0310 SapurV1A.0708s0150 SapurV1A.0114s0090 SapurV1A.0326s0220 SapurV1A.0213s0020 SapurV1A.1635s0030 SapurV1A.0282s0060
SapurV1A.2916s0010 SapurV1A.1131s0080 SapurV1A.0345s0260 SapurV1A.0211s0020 SapurV1A.1327s0080 SapurV1A.0679s0090 SapurV1A.0128s0130 SapurV1A.0607s0230 SapurV1A.0010s0290 SapurV1A.0970s0020 SapurV1A.1357s0070 SapurV1A.0001s2500 SapurV1A.0362s0080 SapurV1A.1677s0010 SapurV1A.0422s0240 SapurV1A.1722s0010 SapurV1A.0072s0610 SapurV1A.0827s0030 SapurV1A.1211s0090 SapurV1A.0956s0070 SapurV1A.0543s0040 SapurV1A.3828s0010 SapurV1A.0102s0200 SapurV1A.0213s0310 SapurV1A.0345s0140
SapurV1A.0142s0210 SapurV1A.0423s0080 SapurV1A.1081s0030 SapurV1A.0324s0220 SapurV1A.0171s0010 SapurV1A.1551s0030 SapurV1A.0374s0320 SapurV1A.0139s0490 SapurV1A.2900s0030 SapurV1A.3950s0010 SapurV1A.0902s0080 SapurV1A.0467s0070 SapurV1A.0808s0140 SapurV1A.0279s0260 SapurV1A.0024s0320 SapurV1A.0577s0260 SapurV1A.0200s0330 SapurV1A.1311s0040 SapurV1A.0198s0320 SapurV1A.0073s0250 SapurV1A.0423s0070 SapurV1A.2250s0050

Regulon: SapurV1A.0180s0510 targets
